Pathway: Ribosome biogenesis in eukaryotes - Halyomorpha halys (brown marmorated stink bug)
KEGG pathway hhal03008
Organism: Halyomorpha halys (brown marmorated stink bug) (Eukaryotes > Animals > Insects > other Insecta)
Projected from a reference pathway through KEGG orthologs, so not all of it need apply to this organism.
Class: Genetic Information Processing > Translation

Genes:
* Pop1 (106680685): ribonuclease P/MRP protein subunit POP1 [K01164; EC 3.1.26.5]
* 112210607: large subunit 5S ribosomal RNA [K01981]
* 106685028: casein kinase II subunit alpha [K03097; EC 2.7.11.1]
* CkIIbeta (106677314): casein kinase II subunit beta [K03115]
* eIF6 (106687532): translation initiation factor 6 [K03264]
* Pop4 (106679158): ribonuclease P protein subunit POP4 [K03538; EC 3.1.26.5]
* Rpp30 (106685719): ribonuclease P/MRP protein subunit RPP1 [K03539; EC 3.1.26.5]
* drosha (106682284): ribonuclease III [K03685; EC 3.1.26.3]
* Non1 (106678275): nucleolar GTP-binding protein [K06943]
* 106686658: RIO kinase 1 [K07178; EC 2.7.11.1]
* RIOK2 (106684042): RIO kinase 2 [K07179; EC 2.7.11.1]
* Nmd3 (106682209): 60S ribosomal export protein NMD3 [K07562]
* Ran (106683346): GTP-binding nuclear protein Ran [K07936]
* Rtc1 (106689418): RNA 3'-terminal phosphate cyclase-like protein [K11108]
* Gar1 (106680957): H/ACA ribonucleoprotein complex subunit 1 [K11128]
* NHP2 (106681023): H/ACA ribonucleoprotein complex subunit 2 [K11129]
* Nop10 (106681108): H/ACA ribonucleoprotein complex subunit 3 [K11130]
* Nop60B (106687412): H/ACA ribonucleoprotein complex subunit 4 [K11131; EC 5.4.99.-]
* 106692893: RNA-binding protein NOB1 [K11883]
* pcm (106689718): 5'-3' exoribonuclease 1 [K12618; EC 3.1.13.-]
* hoip (106678469): U4/U6 small nuclear ribonucleoprotein SNU13 [K12845]
* 106687922: oligoribonuclease [K13288; EC 3.1.-.-]
* 106682987: nuclear RNA export factor [K14284]
* sbr (106686731): nuclear RNA export factor [K14284]
* Nxt1 (106691149): NTF2-related export protein 1/2 [K14285]
* emb (106680373): exportin-1 [K14290]
* 106689046: N-acetyltransferase 10 [K14521; EC 2.3.1.-]
* 106686366: ribonucleases P/MRP protein subunit RPP38 [K14523; EC 3.1.26.5]
* Rpp25 (106688872): ribonucleases P/MRP protein subunit RPP25 [K14525; EC 3.1.26.5]
* Rpp20 (106691609): ribonuclease P/MRP protein subunit RPP20 [K14527; EC 3.1.26.5]
* 106692560: ribonucleases P/MRP protein subunit RPP40 [K14530; EC 3.1.26.5]
* 106692372: ribosome assembly protein 1 [K14536; EC 3.6.5.-]
* Ns2 (106680711): nuclear GTP-binding protein [K14537]
* Ns1 (106689254): nuclear GTP-binding protein [K14538]
* Ns3 (106678008): large subunit GTPase 1 [K14539; EC 3.6.1.-]
* Mat89Ba (106680129): U3 small nucleolar RNA-associated protein 22 [K14544]
* 106682239: ribosomal RNA-processing protein 7 [K14545]
* 106685521: U3 small nucleolar RNA-associated protein 5 [K14546]
* l(3)72Dn (106686197): U3 small nucleolar RNA-associated protein 4 [K14548]
* 106678750: U3 small nucleolar RNA-associated protein 15 [K14549]
* l(2)05287 (106692861): NET1-associated nuclear protein 1 (U3 small nucleolar RNA-associated protein 17) [K14552]
* wcd (106681868): U3 small nucleolar RNA-associated protein 18 [K14553]
* 106677855: U3 small nucleolar RNA-associated protein 21 [K14554]
* 106689547: U3 small nucleolar RNA-associated protein 13 [K14555]
* 106690929: U3 small nucleolar RNA-associated protein 12 [K14556]
* 106677251: periodic tryptophan protein 2 [K14558]
* 106678902: U3 small nucleolar RNA-associated protein MPP10 [K14559]
* 106681384: U3 small nucleolar ribonucleoprotein protein IMP3 [K14560]
* 106691098: U3 small nucleolar ribonucleoprotein protein IMP4 [K14561]
* Fib (106686388): rRNA 2'-O-methyltransferase fibrillarin [K14563; EC 2.1.1.-]
* Nop56 (106681303): nucleolar protein 56 [K14564]
* nop5 (106677774): nucleolar protein 58 [K14565]
* Bka (106683839): U3 small nucleolar RNA-associated protein 24 [K14566]
* 106684763: U3 small nucleolar RNA-associated protein 14 [K14567]
* 106682692: rRNA small subunit pseudouridine methyltransferase Nep1 [K14568; EC 2.1.1.260]
* 106682590: ribosome biogenesis protein BMS1 [K14569]
* 106678180: RNA exonuclease [K14570; EC 3.1.-.-]
* Rexo5 (106682795): RNA exonuclease [K14570; EC 3.1.-.-]
* smid (106688959): ribosome biogenesis ATPase [K14571]
* 106681324: midasin [K14572]
* 106689472: nucleolar protein 4 [K14573]
* Sbds (106678373): ribosome maturation protein SDO1 [K14574]
* 106690528: ATPase family gene 2 protein homolog A [K14575]
